# Biotin metabolism - Flammeovirga kamogawensis
KEGG pathway fka00780
Organism: Flammeovirga kamogawensis (Prokaryotes > Bacteria > Bacteroidota > Flammeovirga)
The steps and any description are KEGG's general ones. This genome's genes are matched to them by orthology.
Class: Metabolism > Metabolism of cofactors and vitamins

Biotin biosynthesis, pimeloyl-ACP/CoA => biotin (module M00123, complete in this genome):
1. Pimeloyl-[acyl-carrier protein] => 8-Amino-7-oxononanoate. Pimeloyl-[acyl-carrier protein] + L-Alanine <=> 8-Amino-7-oxononanoate + Acyl-carrier protein + CO2 (R10124, EC 2.3.1.47). Catalysed by 8-amino-7-oxononanoate synthase: KM029_01190.
2. New starting compound: Pimeloyl-CoA => 8-Amino-7-oxononanoate. Pimeloyl-CoA + L-Alanine <=> 8-Amino-7-oxononanoate + CoA + CO2 (R03210, EC 2.3.1.47). Catalysed by 8-amino-7-oxononanoate synthase: KM029_01190.
3. 8-Amino-7-oxononanoate => 7,8-Diaminononanoate. S-Adenosyl-L-methionine + 8-Amino-7-oxononanoate <=> S-Adenosyl-4-methylthio-2-oxobutanoate + 7,8-Diaminononanoate (R03231, EC 2.6.1.62). Catalysed by adenosylmethionine---8-amino-7-oxononanoate aminotransferase: bioA (KM029_01170).
4. 7,8-Diaminononanoate => Dethiobiotin. ATP + 7,8-Diaminononanoate + CO2 <=> ADP + Orthophosphate + Dethiobiotin (R03182, EC 6.3.3.3). Catalysed by dethiobiotin synthetase: bioD (KM029_01175).
5. Dethiobiotin => Biotin. Dethiobiotin + Sulfur donor + 2 S-Adenosyl-L-methionine + 2 e- + 2 H+ <=> Biotin + 2 L-Methionine + 2 5'-Deoxyadenosine (R01078, EC 2.8.1.6). Catalysed by biotin synthase: bioB (KM029_01195).

Pimeloyl-ACP biosynthesis, BioC-BioH pathway, malonyl-ACP => pimeloyl-ACP (module M00572, partly present):
1. Malonyl-[acyl-carrier protein] => Malonyl-[acp] methyl ester. S-Adenosyl-L-methionine + Malonyl-[acyl-carrier protein] <=> S-Adenosyl-L-homocysteine + Malonyl-[acp] methyl ester (R09543, EC 2.1.1.197). Catalysed by malonyl-CoA O-methyltransferase: bioC (KM029_01180).
2. Malonyl-[acp] methyl ester => 3-Ketoglutaryl-[acp] methyl ester. Malonyl-[acp] methyl ester + Malonyl-[acyl-carrier protein] <=> 3-Ketoglutaryl-[acp] methyl ester + CO2 + Acyl-carrier protein (R10115, EC 2.3.1.179). Catalysed by 3-oxoacyl-[acyl-carrier-protein] synthase II: fabF (KM029_16445).
3. 3-Ketoglutaryl-[acp] methyl ester => 3-Hydroxyglutaryl-[acp] methyl ester. 3-Ketoglutaryl-[acp] methyl ester + NADPH + H+ <=> 3-Hydroxyglutaryl-[acp] methyl ester + NADP+ (R10116, EC 1.1.1.100). Catalysed by 3-oxoacyl-[acyl-carrier protein] reductase: KM029_06600, KM029_07135, fabG (KM029_09570), KM029_18345, KM029_25610.
4. 3-Hydroxyglutaryl-[acp] methyl ester => Enoylglutaryl-[acp] methyl ester. Reaction R10117. No gene is listed for this step.
5. Enoylglutaryl-[acp] methyl ester => Glutaryl-[acp] methyl ester. Reaction R10118. No gene is listed for this step.
6. Glutaryl-[acp] methyl ester => 3-Ketopimeloyl-[acp] methyl ester. Glutaryl-[acp] methyl ester + Malonyl-[acyl-carrier protein] <=> 3-Ketopimeloyl-[acp] methyl ester + CO2 + Acyl-carrier protein (R10119, EC 2.3.1.179). Catalysed by 3-oxoacyl-[acyl-carrier-protein] synthase II: fabF.
7. 3-Ketopimeloyl-[acp] methyl ester => 3-Hydroxypimeloyl-[acp] methyl ester. 3-Ketopimeloyl-[acp] methyl ester + NADPH + H+ <=> 3-Hydroxypimeloyl-[acp] methyl ester + NADP+ (R10120, EC 1.1.1.100). Catalysed by 3-oxoacyl-[acyl-carrier protein] reductase: KM029_06600, KM029_07135, fabG, KM029_18345, KM029_25610.
8. 3-Hydroxypimeloyl-[acp] methyl ester => Enoylpimeloyl-[acp] methyl ester. Reaction R10121. No gene is listed for this step.
9. Enoylpimeloyl-[acp] methyl ester => Pimeloyl-[acyl-carrier protein] methyl ester. Reaction R10122. No gene is listed for this step.
10. Pimeloyl-[acyl-carrier protein] methyl ester => Pimeloyl-[acyl-carrier protein]. Pimeloyl-[acyl-carrier protein] methyl ester + H2O <=> Pimeloyl-[acyl-carrier protein] + Methanol (R09725, EC 3.1.1.85). Catalysed by pimeloyl-[acyl-carrier protein] methyl ester esterase: KM029_01185.

Further reactions:
- 8-Amino-7-(carboxyamino)nonanoate => Dethiobiotin. 8-Amino-7-(carboxyamino)nonanoate + ATP <=> Dethiobiotin + ADP + Orthophosphate (R12934, EC 6.3.3.3). Catalysed by dethiobiotin synthetase: bioD.
- Biotin => Biotinyl-5'-AMP. ATP + Biotin <=> Diphosphate + Biotinyl-5'-AMP (R01074, EC 6.3.4.15). Catalysed by BirA family transcriptional regulator, biotin operon repressor / biotin---[acetyl-CoA-carboxylase] ligase: KM029_14415.
- Biotinyl-5'-AMP => Holo-[carboxylase]. Biotinyl-5'-AMP + Apo-[carboxylase] <=> AMP + Holo-[carboxylase] (R05145, EC 6.3.4.15). Catalysed by BirA family transcriptional regulator, biotin operon repressor / biotin---[acetyl-CoA-carboxylase] ligase: KM029_14415.

Modules complete in this genome:
- Biotin biosynthesis, pimeloyl-ACP/CoA => biotin (M00123)
